Porphyrin metabolism in Camelus dromedarius
Subsystem of 9838 (GEMsforTrophicLevels), a genome-scale metabolic model of Camelus dromedarius. It holds 22 reactions and 21 genes.

- 2-amino-3-oxoadipate + H+ => 5-aminolevulinate + CO2 in the mitochondria. HMR_4657 (EC 2.3.1.37), encoded by ALAS2 or ALAS1 or ENSCDRG00005020022 or ENSCDRG00005020032. PMID 7592562.
- 2 5-aminolevulinate => H+ + 2 H2O + porphobilinogen in the cytosol. HMR_4744 (EC 4.2.1.24), encoded by ALAD. PMID 15144063, 2394940.
- H2O + 4 porphobilinogen => 4 H+ + hydroxymethylbilane + 4 NH3 in the cytosol. HMR_4746 (EC 2.5.1.61), encoded by HMBS. PMID 1418238.
- hydroxymethylbilane => H2O + uroporphyrinogen III in the cytosol. HMR_4748 (EC 4.2.1.75), encoded by UROS. PMID 3138984, 6466301, 7092213.
- 4 H+ + uroporphyrinogen III => 4 CO2 + coproporphyrinogen III in the cytosol. HMR_4750 (EC 4.1.1.37), encoded by UROD.
- coproporphyrinogen III + 2 H+ + O2 => 2 CO2 + 2 H2O + protoporphyrinogen IX in the cytosol. HMR_4752 (EC 1.3.3.3), encoded by CPOX. PMID 11248690, 16176984, 16239244.
- 3 O2 + protoporphyrinogen IX => 3 H2O2 + protoporphyrin in the cytosol. HMR_4757 (EC 1.3.3.4), encoded by PPOX.
- coproporphyrin III + 6 H+ <=> coproporphyrinogen III in the cytosol. HMR_4770, no gene assigned. PMID 11281297.
- 6 H+ + uroporphyrin III <=> uroporphyrinogen III in the cytosol. HMR_4768, no gene assigned. PMID 11281297.
- 6 H+ + uroporphyrin I <=> uroporphyrinogen III in the cytosol. HMR_4769, no gene assigned. PMID 11281297.
- H2O + uroporphyrinogen I <=> hydroxymethylbilane in the cytosol. HMR 4771, no gene assigned.
- 3 O2 + protoporphyrinogen IX => 3 H2O2 + protoporphyrin in the mitochondria. HMR_4755 (EC 1.3.3.4), encoded by PPOX. PMID 14535846, 16621625, 9578577.
- Fe2+ [mitochondria] + protoporphyrin [mitochondria] => 2 H+ [cytosol] + heme [mitochondria]. HMR_4758 (EC 4.99.1.1), encoded by FECH. PMID 11175906, 11215517, 11853551, 11947230, 1624416, 182145, 2310748, 3196293, 3702737, 406931, 6425295, 7309736, 8818224, 9712849, 9808757.
- apocytochrome-C + heme => cytochrome-C in the mitochondria. HMR_4762 (EC 4.4.1.17), encoded by LOC105100574.
- 4 H+ + uroporphyrinogen I => 4 CO2 + coproporphyrinogen I in the cytosol. Uroporphyrinogen Decarboxylase (EC 4.1.1.37), encoded by UROD. PMID 17360334.
- coproporphyrin I + 6 H+ <=> coproporphyrinogen I in the cytosol. HMR_4773, no gene assigned. PMID 11281297.
- 4 Fe2+ + 4 H+ + O2 => 4 Fe3+ + 2 H2O in the extracellular. HMR_3991 (EC 1.16.3.1), encoded by FXN or FTMT or HPS3 or CP. PMID 16405854, 2154449, 9162052, 9722559.
- ascorbate + 2 Fe3+ => dehydroascorbic acid + 2 Fe2+ + 2 H+ in the extracellular. HMR_6395 (EC 1.-.-.-), encoded by ENSCDRG00005000465.
- 3 FADH2 + 2 H+ + hemoglobin + 3 O2 => biliverdin + CO + 3 FAD + Fe3+ + globin + 3 H2O in the cytosol. HMR_4763 (EC 1.14.99.3), encoded by HMOX2 or HMOX1.
- biliverdin + H+ + NADH => bilirubin + NAD+ in the cytosol. HMR_4764 (EC 1.3.1.24), encoded by BLVRA or BLVRB.
- biliverdin + H+ + NADPH => bilirubin + NADP+ in the cytosol. HMR_8634 (EC 1.5.1.30, 1.3.1.24), encoded by BLVRA or BLVRB.
- globin + heme => hemoglobin in the cytosol. HMR_9717, no gene assigned.

Genes: FXN, FTMT, HPS3, CP, ALAS2, ALAS1, ENSCDRG00005020022, ENSCDRG00005020032, ALAD, HMBS, UROS, UROD, CPOX, PPOX, FECH, LOC105100574, HMOX2, HMOX1, BLVRA, BLVRB, ENSCDRG00005000465